XMP biosynthesis via de novo pathway in Penicillium ucsense

Class: Purine metabolism. Proteins placed by automatic annotation (unreviewed entries).

Sub-pathway: XMP from IMP
Step 1 of 1: IMP dehydrogenase (EC 1.1.1.205). Genes: PECM_001295 (A0A8J8WHQ4)
  IMP + NAD(+) + H2O = XMP + NADH + H(+) [RHEA:11708]
